Organism: Spirodela polyrhiza
Source: MapMan bin assignment (MapMan store resource 545)

Genes assigned to this bin (1):
- spipo15g0008300

MapMan bin: Photosynthesis > photophosphorylation > chlororespiration > NADH dehydrogenase-like (NDH) complex > lumen subcomplex L > component PnsL4
Identifier: 1.1.8.1.4.4
Parent bin: Photosynthesis > photophosphorylation > chlororespiration > NADH dehydrogenase-like (NDH) complex > lumen subcomplex L
